Organism: Trogon melanurus. Proteins placed by automatic annotation (unreviewed entries).

Sub-pathway: D-glyceraldehyde 3-phosphate and beta-D-fructose 6-phosphate from D-ribose 5-phosphate and D-xylulose 5-phosphate (non-oxidative stage)
Step 2 of 3: transaldolase (EC 2.2.1.2). Genes: Taldo1 (TROMEL_R03761, A0A7L0EN79)
  D-sedoheptulose 7-phosphate + D-glyceraldehyde 3-phosphate = D-erythrose 4-phosphate + beta-D-fructose 6-phosphate [RHEA:17053]

Sub-pathway: D-ribulose 5-phosphate from D-glucose 6-phosphate (oxidative stage)
Step 2 of 3: 6-phosphogluconolactonase (EC 3.1.1.31); glucose-6-phosphate dehydrogenase (NADP(+)) (EC 1.1.1.49); glucose-6-phosphate dehydrogenase [NAD(P)(+)] (EC 1.1.1.363); glucose 1-dehydrogenase [NAD(P)(+)] (EC 1.1.1.47). Genes: H6pd (TROMEL_R13477, A0A7L0DUR0)
  6-phospho-D-glucono-1,5-lactone + H2O = 6-phospho-D-gluconate + H(+) [RHEA:12556]
  D-glucose 6-phosphate + NADP(+) = 6-phospho-D-glucono-1,5-lactone + NADPH + H(+) [RHEA:15841]
  D-glucose 6-phosphate + NAD(+) = 6-phospho-D-glucono-1,5-lactone + NADH + H(+) [RHEA:38215]
  D-galactose 6-phosphate + NAD(+) = 6-phospho-D-galactono-1,5-lactone + NADH + H(+) [RHEA:62076]
  2-deoxy-D-glucose 6-phosphate + NADP(+) = 2-deoxy-6-phospho-D-glucono-1,5-lactone + NADPH + H(+) [RHEA:62068]
  2-deoxy-D-glucose 6-phosphate + NAD(+) = 2-deoxy-6-phospho-D-glucono-1,5-lactone + NADH + H(+) [RHEA:62064]
  D-galactose 6-phosphate + NADP(+) = 6-phospho-D-galactono-1,5-lactone + NADPH + H(+) [RHEA:62072]
  D-glucose 6-sulfate + NADP(+) = 6-sulfo-D-glucono-1,5-lactone + NADPH + H(+) [RHEA:62080]
  D-glucose + NADP(+) = D-glucono-1,5-lactone + NADPH + H(+) [RHEA:14405]
  D-glucosamine 6-phosphate + NADP(+) = 2-amino-2-deoxy-6-phospho-D-glucono-1,5-lactone + NADPH + 2 H(+) [RHEA:62088]
  D-glucose + NAD(+) = D-glucono-1,5-lactone + NADH + H(+) [RHEA:14293]
Step 3 of 3: phosphogluconate dehydrogenase (NADP(+)-dependent, decarboxylating) (EC 1.1.1.44). Genes: Pgd (TROMEL_R13483, A0A7L0DUM3)
  6-phospho-D-gluconate + NADP(+) = D-ribulose 5-phosphate + CO2 + NADPH [RHEA:10116]

Not placed at a step:
Other members. Genes: Rpia (TROMEL_R04207, A0A7L0EMV3)

Pathway: pentose phosphate pathway (carbohydrate degradation) in Trogon melanurus.
